# Carbon fixation in photosynthetic organisms - Candidatus Nitrosocaldus cavascurensis
KEGG pathway ncv00710
Organism: Candidatus Nitrosocaldus cavascurensis (Prokaryotes > Archaea > Nitrososphaerota > Nitrosocaldus)
The steps and any description are KEGG's general ones. This genome's genes are matched to them by orthology.
Class: Metabolism > Energy metabolism

[Reductive pentose phosphate cycle (Calvin cycle) (module M00165, partly present)]
(1) CO2 + D-Ribulose 1,5-bisphosphate => 3-Phospho-D-glycerate. Reaction R00024. No gene is listed for this step.
(2) 3-Phospho-D-glycerate => 3-Phospho-D-glyceroyl phosphate. ATP + 3-Phospho-D-glycerate <=> ADP + 3-Phospho-D-glyceroyl phosphate (R01512, EC 2.7.2.3). Catalysed by phosphoglycerate kinase: pgk (NCAV_0229).
(3) 3-Phospho-D-glyceroyl phosphate => D-Glyceraldehyde 3-phosphate. D-Glyceraldehyde 3-phosphate + Orthophosphate + NAD+ <=> 3-Phospho-D-glyceroyl phosphate + NADH + H+ (R01061, EC 1.2.1.59). Catalysed by glyceraldehyde-3-phosphate dehydrogenase (NAD(P)+) (phosphorylating): gap (NCAV_1503). Alternatively: D-Glyceraldehyde 3-phosphate + Orthophosphate + NADP+ <=> 3-Phospho-D-glyceroyl phosphate + NADPH + H+ (R01063, EC 1.2.1.59). Catalysed by glyceraldehyde-3-phosphate dehydrogenase (NAD(P)+) (phosphorylating): gap.
(4) D-Glyceraldehyde 3-phosphate <=> Glycerone phosphate (R01015, EC 5.3.1.1). Catalysed by triosephosphate isomerase (TIM): tpiA (NCAV_0799).
(5) D-Glyceraldehyde 3-phosphate + Glycerone phosphate => D-Fructose 1,6-bisphosphate. Reaction R01068. No gene is listed for this step.
(6) D-Fructose 1,6-bisphosphate => D-Fructose 6-phosphate. Reaction R00762. No gene is listed for this step.
(7) D-Fructose 6-phosphate + D-Glyceraldehyde 3-phosphate <=> D-Erythrose 4-phosphate + D-Xylulose 5-phosphate (R01067, EC 2.2.1.1). Catalysed by transketolase: tktA (NCAV_0308), tktB (NCAV_0310).
(8) D-Erythrose 4-phosphate + Glycerone phosphate => Sedoheptulose 1,7-bisphosphate. Reaction R01829. No gene is listed for this step.
(9) From the product of step 7: D-Erythrose 4-phosphate + D-Fructose 6-phosphate => Sedoheptulose 7-phosphate + D-Glyceraldehyde 3-phosphate. Sedoheptulose 7-phosphate + D-Glyceraldehyde 3-phosphate <=> D-Erythrose 4-phosphate + D-Fructose 6-phosphate (R08575, EC 2.2.1.2). Catalysed by transaldolase: tal (NCAV_0312).
(10) From the product of step 8: Sedoheptulose 1,7-bisphosphate => Sedoheptulose 7-phosphate. Reaction R01845. No gene is listed for this step.
(11) Sedoheptulose 7-phosphate + D-Glyceraldehyde 3-phosphate <=> D-Ribose 5-phosphate + D-Xylulose 5-phosphate (R01641, EC 2.2.1.1). Catalysed by transketolase: tktA, tktB.
(12) D-Ribose 5-phosphate <=> D-Ribulose 5-phosphate (R01056, EC 5.3.1.6). Catalysed by ribose 5-phosphate isomerase A: rpiA (NCAV_1314).
(13) From the product of step 11: D-Xylulose 5-phosphate => D-Ribulose 5-phosphate. D-Ribulose 5-phosphate <=> D-Xylulose 5-phosphate (R01529, EC 5.1.3.1). Catalysed by ribulose-phosphate 3-epimerase: tktA (NCAV_0309).
(14) D-Ribulose 5-phosphate => D-Ribulose 1,5-bisphosphate. Reaction R01523. No gene is listed for this step.

[Further reactions]
  Oxaloacetate => (S)-Malate. (S)-Malate + NAD+ <=> Oxaloacetate + NADH + H+ (R00342, EC 1.1.1.37). Catalysed by malate dehydrogenase: mdh (NCAV_1613).
  Pyruvate => Phosphoenolpyruvate. ATP + Pyruvate + Orthophosphate <=> AMP + Phosphoenolpyruvate + Diphosphate (R00206, EC 2.7.9.1). Catalysed by pyruvate, orthophosphate dikinase: ppdK (NCAV_0793).
  Oxaloacetate => Phosphoenolpyruvate. ATP + Oxaloacetate <=> ADP + Phosphoenolpyruvate + CO2 (R00341, EC 4.1.1.49). Catalysed by phosphoenolpyruvate carboxykinase (ATP): pckA (NCAV_1556).
